A KEGG organism pathway
Organism: Celerinatantimonas diazotrophica (Prokaryotes > Bacteria > other Gammaproteobacteria > Celerinatantimonas)
Projected from a reference pathway through KEGG orthologs, so not all of it need apply to this organism.

## Reactions
- Succinate <=> Fumarate. Quinone + Succinate <=> Hydroquinone + Fumarate (R02164, EC 1.3.5.1). Catalysed by succinate dehydrogenase flavoprotein subunit: sdhA (CEDIAZO_01787); succinate dehydrogenase iron-sulfur subunit: sdhB (CEDIAZO_01788); succinate dehydrogenase cytochrome b subunit: sdhC (CEDIAZO_01785); succinate dehydrogenase membrane anchor subunit: sdhD (CEDIAZO_01786); succinate dehydrogenase flavoprotein subunit: frdA (CEDIAZO_03192); succinate dehydrogenase iron-sulfur subunit: frdB (CEDIAZO_03193); succinate dehydrogenase subunit C: frdC (CEDIAZO_03194).
- Fumarate <=> (S)-Malate. (S)-Malate <=> Fumarate + H2O (R01082, EC 4.2.1.2). Catalysed by fumarate hydratase, class I: fumB (CEDIAZO_01679).
- Phosphoenolpyruvate => Oxaloacetate. Orthophosphate + Oxaloacetate <=> H2O + Phosphoenolpyruvate + CO2 (R00345, EC 4.1.1.31). Catalysed by phosphoenolpyruvate carboxylase: ppc (CEDIAZO_03502).
- Oxaloacetate => (S)-Malate. (S)-Malate + NAD+ <=> Oxaloacetate + NADH + H+ (R00342, EC 1.1.1.37). Catalysed by malate dehydrogenase: mdh (CEDIAZO_03131).

This pathway is Carbon fixation pathways in prokaryotes - Celerinatantimonas diazotrophica.
KEGG pathway cdiz00720
Class: Metabolism > Energy metabolism

## Modules complete in this genome
- Phosphate acetyltransferase-acetate kinase pathway, acetyl-CoA => acetate (M00579)
